Pathway: Bacterial secretion system - Obesumbacterium proteus
KEGG pathway opo03070
Organism: Obesumbacterium proteus (Prokaryotes > Bacteria > Enterobacteria > Obesumbacterium)
Projected from a reference pathway through KEGG orthologs, so not all of it need apply to this organism.
Class: Environmental Information Processing > Membrane transport

Genes:
  DSM2777_01605: hypothetical protein [K12340]
  DSM2777_01230: EscF/YscF/HrpA family type III secretion system needle major subunit [K03221]
  DSM2777_01290: EscC/YscC/HrcC family type III secretion system outer membrane ring protein [K03219]
  DSM2777_01215: EscJ/YscJ/HrcJ family type III secretion inner membrane ring protein [K03222]
  ssaR (DSM2777_01165): EscR/YscR/HrcR family type III secretion system export apparatus protein [K03226]
  DSM2777_01160: EscS/YscS/HrcS family type III secretion system export apparatus protein [K03227]
  DSM2777_01155: EscT/YscT/HrcT family type III secretion system export apparatus protein [K03228]
  DSM2777_01150: EscU/YscU/HrcU family type III secretion system export apparatus switch protein [K03229]
  DSM2777_01190: EscV/YscV/HrcV family type III secretion system export apparatus protein [K03230]
  DSM2777_01185: EscN/YscN/HrcN family type III secretion system ATPase [K03224; EC 7.4.2.8]
  DSM2777_01170: type III secretion protein [K03225]
  secD (DSM2777_19875): preprotein translocase subunit SecD [K03072]
  DSM2777_19870: preprotein translocase subunit SecF [K03074]
  secE (DSM2777_01775): preprotein translocase subunit SecE [K03073]
  secG (DSM2777_22870): preprotein translocase subunit SecG [K03075]
  secY (DSM2777_05245): preprotein translocase subunit SecY [K03076]
  yajC (DSM2777_19880): preprotein translocase subunit YajC [K03210]
  DSM2777_02670: membrane protein insertase YidC [K03217]
  secA (DSM2777_07260): preprotein translocase subunit SecA [K03070; EC 7.4.2.8]
  DSM2777_07255: SecA regulator SecM [K13301]
  DSM2777_04550: signal recognition particle-docking protein FtsY [K03110]
  DSM2777_03270: preprotein translocase subunit SecB [K03071]
  DSM2777_21340: signal recognition particle protein [K03106; EC 3.6.5.4]
  DSM2777_01920: preprotein translocase subunit TatA [K03116]
  DSM2777_01915: sec-independent translocase [K03117]
  DSM2777_01910: twin-arginine protein translocation system subunit TatC [K03118]
  tatE (DSM2777_11595): preprotein translocase subunit SecE [K03425]
  DSM2777_10620: transglycosylase [K03194]
  DSM2777_10615: conjugal transfer protein [K03197]
  DSM2777_10605: type IV secretion system protein VirB5 [K03200]
  DSM2777_10580: P-type conjugative transfer protein VirB9 [K03204]
  DSM2777_10595: conjugal transfer protein TrbL [K03201]
  DSM2777_10585: hypothetical protein [K03203]
  DSM2777_10575: hypothetical protein [K03195]
  DSM2777_10610: ATPase [K03199; EC 7.4.2.8]
  DSM2777_10570: P-type DNA transfer ATPase VirB11 [K03196; EC 7.4.2.8]
  DSM2777_14005: type IV secretion protein Rhs [K11904]
  DSM2777_19750: type VI secretion protein Vgr [K11904]
  DSM2777_13995: Hcp family T6SS protein CtsH1 [K11903]
  DSM2777_19715: hypothetical protein [K11903]
  DSM2777_14065: type VI secretion protein [K11906]
  DSM2777_19800: type VI secretion protein [K11906]
  DSM2777_14045: type VI secretion protein VasK [K11891]
  DSM2777_19765: type VI secretion protein [K11891]
  DSM2777_13985: type VI secretion protein ImpK [K11892]
  DSM2777_19790: type IV secretion protein DotU [K11892]
  DSM2777_19785: ClpV1 family T6SS ATPase [K11907]
